L-lysine degradation via saccharopine pathway in Leptospira fletcheri

Class: Amino-acid degradation. Proteins placed by automatic annotation (unreviewed entries).

Sub-pathway: glutaryl-CoA from L-lysine
Step 6 of 6: dihydrolipoyllysine-residue succinyltransferase (EC 2.3.1.61). Genes: odhB (EHO60_09705, A0A4R9GIB5)
  N(6)-[(R)-dihydrolipoyl]-L-lysyl-[protein] + succinyl-CoA = N(6)-[(R)-S(8)-succinyldihydrolipoyl]-L-lysyl-[protein] + CoA [RHEA:15213]
